# RNA biosynthesis > RNA polymerase II-dependent transcription > transcription initiation > TFIIh basal transcription factor complex > core module > component TFB1

Organism: Erigeron canadensis
Source: MapMan bin assignment (PLAZA 5.0)

Genes assigned to this bin (2):
- ECA246G2898
- ECA233G1945

Identifier: 15.3.3.5.1.4
Parent bin: RNA biosynthesis > RNA polymerase II-dependent transcription > transcription initiation > TFIIh basal transcription factor complex > core module
